One subsystem of AGORA2 Ruminiclostridium thermocellum ATCC 27405, a genome-scale metabolic model of Ruminiclostridium thermocellum ATCC 27405, version 2.01: 53 reactions and 18 genes.

reaction | equation | compartment | EC | gene rule | PMID
CDP-glycerol polyglycerophosphate glycerophosphotransferase | N-Acetyl-beta-D-mannosaminyl-1,4-N-acetyl-D- glucosaminyldiphosphoundecaprenol + 45 CDPglycerol ⇌ 45 CMP + 45 H+ + Prenol-45n teichoic acid | cytosol | - | - | -
D-alanine-polyphosphoribitol ligase | 45 D-alanine + 45 ATP + Prenol-45n teichoic acid → 45 AMP + 45 H2O + 45 Diphosphate + Prenol-45n teichoic acid-alanine substituted | cytosol | - | - | -
Teichoic acid D-alanine substituted export | Peptidoglycan polymer (n-1 subunits) + Prenol-45n teichoic acid-alanine substituted ⇌ glycerol teichoic acid (n=45), linked, D-ala substituted + Undecaprenyl phosphate | cytosol | - | - | -
UDP-N-acetylglucosamine:undecaprenylphosphate N-acetylglucosamine -1-phosphate transferase | UDP-N-acetyl-alpha-D-glucosamine(2-) + Undecaprenyl phosphate → UMP + Undecaprenyl diphospho N-acetyl-glucosamine | cytosol | 2.7.8.33 | CTHE_RS13570 | -
Minor teichoic acid synthesis (n=30) | H2O + 30 UDP-N-acetyl-D-galactosamine(2-) + 30 UDPglucose ⇌ minor teichoic acid (acetylgalactosamine glucose phosphate, n=30) + 30 UDP + 30 UMP | cytosol | - | - | -
teichuronic acid n=45 unlinked GalNAc-GlcA repeated | 45 UDP-N-acetyl-D-galactosamine(2-) + 45 UDP-D-glucuronate ⇌ 45 H+ + teichuronic acid (GlcA + GalNac, 45 repeating unit) + 45 UDP + 45 UMP | cytosol | - | unknown gene and CTHE_RS01085 and unknown genes | -
phospho-N-acetylmuramoyl-pentapeptide-transferase (gamma-glutamate) | UDP-N-acetylmuramoyl-L-alanyl-gamma-D-glutamyl-L-lysyl-D-alanyl-D-alanine + Undecaprenyl phosphate → Undecaprenyl-diphospho-N-acetylmuramoyl-L-alanyl-gamma-D-glutamyl-L-lysyl-D-alanyl-D-alanine + UMP | cytosol | 2.7.8.13 | mraY | -
UDP-N-acetylglucosamine-N-acetylmuramyl-(pentapeptide)pyrophosphoryl-undecaprenol N-acetylglucosamine transferase | Undecaprenyl-diphospho-N-acetylmuramoyl-L-alanyl-gamma-D-glutamyl-L-lysyl-D-alanyl-D-alanine + UDP-N-acetyl-alpha-D-glucosamine(2-) → H+ + Undecaprenyl-diphospho-N-acetylmuramoyl-(N-acetylglucosamine)-L-alanyl-gamma-D-glutamyl-L-lysyl-D-alanyl-D-alanine + UDP | cytosol | 2.4.1.227 | murG | -
glutamine synthetase (uaaGgla) | ATP + Ammonium + Undecaprenyl-diphospho-N-acetylmuramoyl-(N-acetylglucosamine)-L-alanyl-gamma-D-glutamyl-L-lysyl-D-alanyl-D-alanine → ADP + H+ + phosphate + Undecaprenyl-diphospho-N-acetylmuramoyl-(N-acetylglucosamine)-L-alanyl-D-isoglutaminyl-L-lysyl-D-alanyl-D-alanine | cytosol | 6.3.1.2 | glnA | -
phospho-N-acetylmuramoyl-pentapeptide-transferase (meso-2,6-diaminopimelate) | Undecaprenyl phosphate + UDP-N-acetylmuramoyl-L-alanyl-D-glutamyl-meso-2,6-diaminopimeloyl-D-alanyl-D-alanine → Undecaprenyl-diphospho-N-acetylmuramoyl-L-alanyl-D-glutamyl-meso-2,6-diaminopimeloyl-D-alanyl-D-alanine + UMP | cytosol | 2.7.8.13 | mraY | -
UDP-N-acetylglucosamine-N-acetylmuramyl-(pentapeptide)pyrophosphoryl-undecaprenol N-acetylglucosamine transferase | UDP-N-acetyl-alpha-D-glucosamine(2-) + Undecaprenyl-diphospho-N-acetylmuramoyl-L-alanyl-D-glutamyl-meso-2,6-diaminopimeloyl-D-alanyl-D-alanine → H+ + Undecaprenyl-diphospho-N-acetylmuramoyl-(N-acetylglucosamine)-L-ala-D-glu-meso-2,6-diaminopimeloyl-D-ala-D-ala + UDP | cytosol | 2.4.1.227 | murG | -
glutamine synthetase (uaagmda) | ATP + Ammonium + Undecaprenyl-diphospho-N-acetylmuramoyl-(N-acetylglucosamine)-L-ala-D-glu-meso-2,6-diaminopimeloyl-D-ala-D-ala → ADP + H+ + phosphate + Undecaprenyl-diphospho-N-acetylmuramoyl-(N-acetylglucosamine)-L-alanyl-D-glutaminyl-meso-2,6-diaminopimeloyl-D-alanyl-D-alanine | cytosol | 6.3.1.2 | glnA | -
Peptidoglycan subunit synthesis | Peptidoglycan polymer (n-1 subunits) + H+ + Undecaprenyl-diphospho-N-acetylmuramoyl-(N-acetylglucosamine)-L-ala-D-glu-meso-2,6-diaminopimeloyl-D-ala-D-ala → Peptidoglycan polymer (n subunits) + CO2 + Undecaprenyl diphosphate | cytosol | - | CTHE_RS09110 | -
undecaprenyl-diphosphatase | H2O + Undecaprenyl diphosphate → H+ + phosphate + Undecaprenyl phosphate | cytosol | 3.6.1.27 | CTHE_RS11985 | -
Teichoic acid glucose substituted export | Peptidoglycan polymer (n-1 subunits) + Prenol-45n teichoic acid-glucose substituted ⇌ glycerol teichoic acid (n=45), linked, glucose substituted + Undecaprenyl phosphate | cytosol | - | - | -
Teichoic acid unsubstituted export | Peptidoglycan polymer (n-1 subunits) + Prenol-45n teichoic acid ⇌ glycerol teichoic acid (n=45), linked, unsubstituted + Undecaprenyl phosphate | cytosol | - | - | -
Polyglycerol-phosphate alpha-glucosyltransferase | Prenol-45n teichoic acid + 45 UDPglucose ⇌ 45 H+ + Prenol-45n teichoic acid-glucose substituted + 45 UDP | cytosol | - | - | -
glucosamine-1-phosphate N-acetyltransferase | Acetyl-CoA + D-Glucosamine 1-phosphate → N-Acetyl-D-glucosamine 1-phosphate + CoA + H+ | cytosol | 2.3.1.157 | glmU and glmU | -
glutamine synthetase (uaaAgld) | ATP + Ammonium + Undecaprenyl-diphospho-N-acetylmuramoyl-(N-acetylglucosamine)-L-alanyl-D-glutamyl-L-lysyl-D-alanyl-D-alanine → ADP + H+ + phosphate + Undecaprenyl-diphospho-N-acetylmuramoyl-(N-acetylglucosamine)-L-alanyl-D-glutaminyl-L-lysyl-D-alanyl-D-alanine | cytosol | 6.3.1.2 | glnA | -
Hexadecanoyl(palmitoyl)-glycerol-3-phosphate O-acyltransferase | Glycerol 3-phosphate + fa6coa,Iso-C16:0 CoA Isohexadecanoyl-CoA ⇌ 1-hexadecanoyl-sn-glycerol 3-phosphate + CoA | cytosol | - | plsY and plsX | -
isoheptadecanoyl-UDP-glucosyltransferase (monoglucosyl) | 1,2-Diisoheptadecanoyl-sn-glycerol + UDPglucose ⇌ H+ + Monoglucosyl-1,2 diisoheptadecanoylglycerol + UDP | cytosol | - | - | -
isoheptadecanoyl-UDP-glucosyltransferase (diglucosyl) | Monoglucosyl-1,2 diisoheptadecanoylglycerol + UDPglucose ⇌ Diglucosyl-1,2 diisoheptadecanoylglycerol + H+ + UDP | cytosol | - | - | -
isoheptadecanoyl-lipoteichoic acid synthesis (n=24), linked, unsubstituted | 24 CDPglycerol + Diglucosyl-1,2 diisoheptadecanoylglycerol ⇌ 24 CMP + 24 H+ + Isoheptadecanoyllipoteichoic acid (n=24), linked, unsubstituted | cytosol | 2.7.8.12 | - | -
Isoheptadecanoyl-lipoteichoic acid synthesis n=24 linked glucose substituted | Isoheptadecanoyllipoteichoic acid (n=24), linked, unsubstituted + 24 UDPglucose ⇌ 24 H+ + Isoheptadecanoyllipoteichoic acid (n=24), linked, glucose substituted + 24 UDP | cytosol | - | - | -
Isoheptadecanoyl-lipoteichoic acid synthesis n=24 unlinked D-alanine substituted | 24 D-alanine + 24 ATP + Isoheptadecanoyllipoteichoic acid (n=24), linked, unsubstituted → 24 AMP + 24 H2O + Isoheptadecanoyllipoteichoic acid (n=24), linked, D-alanine substituted + 24 Diphosphate | cytosol | - | - | -
isoheptadecanoyl-lipoteichoic acid synthesis (n=24), linked, N-acetylglucosamine substituted | Isoheptadecanoyllipoteichoic acid (n=24), linked, unsubstituted + 24 UDP-N-acetyl-alpha-D-glucosamine(2-) ⇌ 24 H+ + Isoheptadecanoyllipoteichoic acid (n=24), linked, N-acetyl-D-glucosamine + 24 UDP | cytosol | 2.7.8.- | CTHE_RS13570 | -
phosphoglucosamine mutase | D-Glucosamine 1-phosphate ⇌ D-Glucosamine 6-phosphate | cytosol | 5.4.2.10 | glmM | -
Stearoyl-glycerol-3-phosphate O-acyltransferase | Glycerol 3-phosphate + Stearoyl-CoA (n-C18:0CoA) → 1-octadecanoyl-sn-glycerol 3-phosphate + CoA | cytosol | - | plsX and plsY | -
Stearoyl-UDP-glucosyltransferase monoglucosyl | 1,2-Diacyl-sn-glycerol (dioctadecanoyl, n-C18:0) + UDPglucose → H+ + Monoglucosyl-1,2 distearoylglycerol + UDP | cytosol | - | - | -
Stearoyl-UDP-glucosyltransferase diglucosyl | Monoglucosyl-1,2 distearoylglycerol + UDPglucose → Diglucosyl-1,2 distearoylglycerol + H+ + UDP | cytosol | - | - | -
stearoyl-lipoteichoic acid synthesis (n=24), linked, unsubstituted | 24 CDPglycerol + Diglucosyl-1,2 distearoylglycerol ⇌ 24 CMP + 24 H+ + Stearoyllipoteichoic acid (n=24), linked, unsubstituted | cytosol | 2.7.8.12 | - | -
Stearoyl-lipoteichoic acsd synthesis n=24 linked glucose substituted | Stearoyllipoteichoic acid (n=24), linked, unsubstituted + 24 UDPglucose ⇌ 24 H+ + Stearoyllipoteichoic acid (n=24), linked, glucose substituted + 24 UDP | cytosol | - | - | -
Stearoyl-lipoteichoic acid synthesis n=24 unlinked D-alanine substituted | 24 D-alanine + 24 ATP + Stearoyllipoteichoic acid (n=24), linked, unsubstituted → 24 AMP + 24 H2O + 24 Diphosphate + Stearoyllipoteichoic acid (n=24), linked, D-alanine substituted | cytosol | - | - | -
stearoyl-lipoteichoic acid synthesis (n=24), linked, N-acetylglucosamine substituted | Stearoyllipoteichoic acid (n=24), linked, unsubstituted + 24 UDP-N-acetyl-alpha-D-glucosamine(2-) ⇌ 24 H+ + Stearoyllipoteichoic acid (n=24), linked, N-acetyl-D-glucosamine + 24 UDP | cytosol | 2.7.8.- | CTHE_RS13570 | -
Tetradecanoyl-CoA(myristoyl)-glycerol-3-phosphate O-acyltransferase | Glycerol 3-phosphate + Tetradecanoyl-CoA (n-C14:0CoA) ⇌ 1-tetradecanoyl-sn-glycerol 3-phosphate + CoA | cytosol | - | plsX and plsY | -
DTDP-4-Dehydrorhamnose 3, 5-Epimerase | dTDP-4-dehydro-6-deoxy-alpha-D-glucose(2-) → dTDP-4-dehydro-6-deoxy-L-mannose(2-) | cytosol | 5.1.3.13 | rfbC or rfbC | -
anteisoheptadecanoyl-lipoteichoic acid synthesis (n=24), linked, unsubstituted | 24 CDPglycerol + Diglucosyl-1,2 dianteisoheptadecanoylglycerol ⇌ Anteisoheptadecanoyllipoteichoic acid (n=24), linked, unsubstituted + 24 CMP + 24 H+ | cytosol | 2.7.8.12 | - | -
Anteisoheptadecanoyl-lipoteichoic acid synthesis n=24 linked glucose substituted | Anteisoheptadecanoyllipoteichoic acid (n=24), linked, unsubstituted + 24 UDPglucose ⇌ Anteisoheptadecanoyllipoteichoic acid (n=24), linked, glucose substituted + 24 H+ + 24 UDP | cytosol | - | - | -
Anteisoheptadecanoyl-lipoteichoic acid synthesis n=24 unlinked D-alanine substituted | Anteisoheptadecanoyllipoteichoic acid (n=24), linked, unsubstituted + 24 D-alanine + 24 ATP → Anteisoheptadecanoyllipoteichoic acid (n=24), linked, D-alanine substituted + 24 AMP + 24 H2O + 24 Diphosphate | cytosol | - | - | -
anteisoheptadecanoyl-lipoteichoic acid synthesis (n=24), linked, N-acetylglucosamine substituted | Anteisoheptadecanoyllipoteichoic acid (n=24), linked, unsubstituted + 24 UDP-N-acetyl-alpha-D-glucosamine(2-) ⇌ Anteisoheptadecanoyllipoteichoic acid (n=24), linked, N-acetyl-D-glucosamine + 24 H+ + 24 UDP | cytosol | 2.7.8.- | CTHE_RS13570 | -
myristoyl-lipoteichoic acid synthesis (n=24), linked, N-acetylglucosamine substituted | Myristoyllipoteichoic acid (n=24), linked, unsubstituted + 24 UDP-N-acetyl-alpha-D-glucosamine(2-) ⇌ 24 H+ + Myristoyllipoteichoic acid (n=24), linked, N-acetyl-D-glucosamine + 24 UDP | cytosol | 2.7.8.- | CTHE_RS13570 | -
palmitoyl-lipoteichoic acid synthesis (n=24), linked, N-acetylglucosamine substituted | Palmitoyllipoteichoic acid (n=24), linked, unsubstituted + 24 UDP-N-acetyl-alpha-D-glucosamine(2-) ⇌ 24 H+ + Palmitoyllipoteichoic acid (n=24), linked, N-acetyl-D-glucosamine + 24 UDP | cytosol | 2.7.8.- | CTHE_RS13570 | -
anteisopentadecanoyl-lipoteichoic acid synthesis (n=24), linked, N-acetylglucosamine substituted | Anteisopentadecanoyllipoteichoic acid (n=24), linked, unsubstituted + 24 UDP-N-acetyl-alpha-D-glucosamine(2-) ⇌ Anteisopentadecanoyllipoteichoic acid (n=24), linked, N-acetyl-D-glucosamine + 24 H+ + 24 UDP | cytosol | 2.7.8.- | CTHE_RS13570 | -
isotetradecanoyl-lipoteichoic acid synthesis (n=24), linked, N-acetylglucosamine substituted | Isotetradecanoyllipoteichoic acid (n=24), linked, unsubstituted + 24 UDP-N-acetyl-alpha-D-glucosamine(2-) ⇌ 24 H+ + Isotetradecanoyllipoteichoic acid (n=24), linked, N-acetyl-D-glucosamine + 24 UDP | cytosol | 2.7.8.- | CTHE_RS13570 | -
isopentadecanoyl-lipoteichoic acid synthesis (n=24), linked, N-acetylglucosamine substituted | Isopentadecanoyllipoteichoic acid (n=24), linked, unsubstituted + 24 UDP-N-acetyl-alpha-D-glucosamine(2-) ⇌ 24 H+ + Isopentadecanoyllipoteichoic acid (n=24), linked, N-acetyl-D-glucosamine + 24 UDP | cytosol | 2.7.8.- | CTHE_RS13570 | -
isohexadecanoyl-lipoteichoic acid synthesis (n=24), linked, N-acetylglucosamine substituted | Isohexadecanoyllipoteichoic acid (n=24), linked, unsubstituted + 24 UDP-N-acetyl-alpha-D-glucosamine(2-) ⇌ 24 H+ + Isohexadecanoyllipoteichoic acid (n=24), linked, N-acetyl-D-glucosamine + 24 UDP | cytosol | 2.7.8.- | CTHE_RS13570 | -
UDP-N-acetylenolpyruvoylglucosamine reductase | H+ + NADPH + UDP-N-acetyl-3-O-(1-carboxyvinyl)-D-glucosamine → NADP+ + UDP-N-acetylmuramate | cytosol | 1.1.1.158 | murB | -
UDP-N-acetylmuramoyl-L-alanine synthetase | L-alanine + ATP + UDP-N-acetylmuramate → ADP + H+ + phosphate + UDP-N-acetylmuramoyl-L-alanine | cytosol | 6.3.2.8 | murC | -
UDP-N-acetylmuramoyl-L-alanyl-D-glutamate synthetase | ATP + D-Glutamate + UDP-N-acetylmuramoyl-L-alanine → ADP + H+ + phosphate + UDP-N-acetylmuramoyl-L-alanyl-D-glutamate | cytosol | 6.3.2.9 | murD | -
UDP-N-acetylmuramoyl-L-alanyl-D-glutamyl-meso-2,6-diaminopimelate synthetase | meso-2,6-Diaminoheptanedioate + ATP + UDP-N-acetylmuramoyl-L-alanyl-D-glutamate → ADP + H+ + phosphate + UDP-N-acetylmuramoyl-L-alanyl-D-gamma-glutamyl-meso-2,6-diaminopimelate | cytosol | 6.3.2.13 | CTHE_RS05065 | -
UDP-N-acetylmuramoyl-L-alanyl-D-glutamyl-meso-2,6-diaminopimeloyl-D-alanyl-D-alanine synthetase | D-Alanyl-D-alanine + ATP + UDP-N-acetylmuramoyl-L-alanyl-D-gamma-glutamyl-meso-2,6-diaminopimelate → ADP + H+ + phosphate + UDP-N-acetylmuramoyl-L-alanyl-D-glutamyl-meso-2,6-diaminopimeloyl-D-alanyl-D-alanine | cytosol | 6.3.2.15 | - | -
Undecaprenyl diphosphate synthase | Farnesyl diphosphate + 8 Isopentenyl diphosphate → 8 Diphosphate + Undecaprenyl diphosphate | cytosol | 2.5.1.31 | uppS | -
URFGTT | 2-Octaprenyl-6-methoxy-1,4-benzoquinone + S-Adenosyl-L-methionine → 2-Octaprenyl-3-methyl-6-methoxy-1,4-benzoquinone + S-Adenosyl-L-homocysteine + H+ | cytosol | 2.1.1.- | CTHE_RS08690 | -

Subsystem: Cell wall biosynthesis